One subsystem of Path2Models BMID000000141755, a genome-scale metabolic model of Vanderwaltozyma polyspora (strain ATCC 22028 / DSM 70294): 23 reactions and 29 genes.
The model assigns no subsystems; reactions are grouped by the KEGG pathway of their KEGG reaction, so a group may be only a fragment of its pathway. Arrows are two-way because the pipeline did not curate directions.

reaction | equation | compartment | EC | gene rule | PMID
Dolichyl-diphosphate phosphohydrolase | H2O + Dolichyl diphosphate ⇌ 2 H(+) + Dolichyl phosphate + phosphate | intracellular | 3.6.1.43 | CAX4 | -
GDPmannose:dolichyl-phosphate O-beta-D-mannosyltransferase | H(+) + GDP-alpha-D-mannose + Dolichyl phosphate ⇌ Dolichyl phosphate D-mannose + GDP(2-) | intracellular | 2.4.1.83 | Kpol_1032p91 or DPM1 | -
MNXR36298_i | Dolichyl phosphate + MNXM9273 ⇌ Dolichyl phosphate D-mannose + MNXM9265 | intracellular | 2.4.1.260 | ALG12 | -
R06259_c | Dolichyl phosphate + MNXM9265 ⇌ Dolichyl phosphate D-mannose + MNXM9262 | intracellular | 2.4.1.259 | ALG9 | -
R06258_c | Dolichyl phosphate + MNXM9262 ⇌ Dolichyl phosphate D-mannose + (alpha-D-Mannosyl)4-beta-D-mannosyl-diacetylchitobiosyldiphosphodolichol | intracellular | 2.4.1.258 | ALG3 | -
R06261_c | Dolichyl phosphate D-mannose + MNXM9273 ⇌ (alpha-D-Mannosyl)8-beta-D-mannosyl-diacetylchitobiosyldiphosphodolichol + Dolichyl phosphate | intracellular | 2.4.1.261 | ALG9 | -
R06262_c | Dolichyl phosphate + MNXM9336 ⇌ (alpha-D-Mannosyl)8-beta-D-mannosyl-diacetylchitobiosyldiphosphodolichol + Dolichyl beta-D-glucosyl phosphate | intracellular | 2.4.1.267 | ALG6 | -
R06264_c | Dolichyl phosphate + MNXM9308 ⇌ Dolichyl beta-D-glucosyl phosphate + MNXM9258 | intracellular | 2.4.1.-, 2.4.1.256 | DIE2 | -
R06263_c | Dolichyl phosphate + MNXM9258 ⇌ Dolichyl beta-D-glucosyl phosphate + MNXM9336 | intracellular | 2.4.1.265 | ALG8 | -
UDP-N-acetyl-D-glucosamine:dolichyl-phosphate N-acetyl-D-glucosamine phosphotransferase | UDP-N-acetyl-alpha-D-glucosamine(2-) + Dolichyl phosphate ⇌ UMP(2-) + N-Acetyl-D-glucosaminyldiphosphodolichol | intracellular | 2.7.8.15 | ALG7 | -
UDP-N-acetyl-D-glucosamine:N-acetyl-D-glucosaminyl diphosphodolichol N-acetyl-D-glucosaminyltransferase | H(+) + UDP + N,N'-Diacetylchitobiosyldiphosphodolichol ⇌ UDP-N-acetyl-alpha-D-glucosamine(2-) + N-Acetyl-D-glucosaminyldiphosphodolichol | intracellular | 2.4.1.141 | ALG14 or ALG13 | -
CTP:dolichol O-phosphotransferase | 2 H(+) + CDP + Dolichyl phosphate ⇌ CTP(3-) + Dolichol | intracellular | 2.7.1.108 | SEC59 | -
dolichyl-phosphate phosphohydrolase | H2O + Dolichyl phosphate ⇌ phosphate + Dolichol | intracellular | 3.1.3.51 | SEC59 | -
glycosyl transferase family 1 protein | GDP-alpha-D-mannose + MNXM9326 ⇌ GDP(2-) + (alpha-D-Mannosyl)4-beta-D-mannosyl-diacetylchitobiosyldiphosphodolichol | intracellular | 2.4.1.131 | ALG11 | -
GDPmannose:glycolipid 1,3-alpha-D-mannosyltransferase | GDP(2-) + alpha-D-Mannosyl-beta-D-mannosyl-diacetylchitobiosyldiphosphodolichol ⇌ beta-D-Mannosyldiacetylchitobiosyldiphosphodolichol + GDP-alpha-D-mannose | intracellular | 2.4.1.132 | ALG2 | -
GDPmannose:chitobiosyldiphosphodolichol beta-D-mannosyltransferase | GDP(2-) + beta-D-Mannosyldiacetylchitobiosyldiphosphodolichol ⇌ N,N'-Diacetylchitobiosyldiphosphodolichol + GDP-alpha-D-mannose | intracellular | 2.4.1.142 | ALG1 | -
GDP-mannose:glycolipid 1,2-alpha-D-mannosyltransferase | GDP-alpha-D-mannose + MNXM9296 ⇌ GDP(2-) + MNXM9326 | intracellular | 2.4.1.131 | ALG11 | -
GDP-D-mannose:D-Man-alpha-(1->3)-D-Man-beta-(1->4)-D-GlcNAc-beta-(1->4)-D-GlcNAc-diphosphodolichol alpha-6-mannosyltransferase | GDP(2-) + MNXM9296 ⇌ alpha-D-Mannosyl-beta-D-mannosyl-diacetylchitobiosyldiphosphodolichol + GDP-alpha-D-mannose | intracellular | 2.4.1.257 | ALG2 | -
MNXR16403_i | H2O + MNXM9288 ⇌ D-glucopyranose + MNXM9298 | intracellular | 3.2.1.106 | CWH41 | -
MNXR16404_i | H2O + MNXM9298 ⇌ D-glucopyranose + MNXM9295 | intracellular | 3.2.1.84 | ROT2 | -
MNXR16405_i | H2O + MNXM9295 ⇌ D-glucopyranose + MNXM6479 | intracellular | 3.2.1.84 | ROT2 | -
R05982_c | 4 H2O + MNXM6479 ⇌ 4 D-mannopyranose + MNXM9328 | intracellular | 3.2.1.113 | MNS1 or MNL2 | -
R05976_c | Dolichyl diphosphate + MNXM9288 ⇌ Protein asparagine + MNXM9308 | intracellular | 2.4.99.18 | STT3 or OST4 or OST3 or OST6 or SWP1 or OST1 or OST5 or WBP1 or OST2 | -

Subsystem: N-Glycan biosynthesis